Organism: Marchantia polymorpha
Source: MapMan bin assignment (MapMan store resource 538)

Type-I (1):
mapoly0090s0014

Type-II (1):
mapoly0021s0157

MapMan bin: Protein modification > methylation > arginine N-methyltransferase activities
Identifier: 18.10.2
Parent bin: Protein modification > methylation
Child terms with annotated genes: Protein modification > methylation > arginine N-methyltransferase activities > type-I arginine N-methyltransferase (PRMT10) (1); Protein modification > methylation > arginine N-methyltransferase activities > type-II arginine N-methyltransferase (PRMT7) (1)
